MapMan bin: Nutrient uptake > metal homeostasis > copper
Species: Secale cereale
Database: MapMan bin assignment (PLAZA 5.0)
Identifier: 25.4.3
Parent bin: Nutrient uptake > metal homeostasis
Child terms with annotated genes: Nutrient uptake > metal homeostasis > copper > regulation (9); Nutrient uptake > metal homeostasis > copper > uptake transport (9)

Nutrient uptake > metal homeostasis > copper > regulation (9):
- GWHGASIY034922
- GWHGASIY034923
- GWHGASIY011499
- GWHGASIY034920
- GWHGASIY013265
- GWHGASIY040607
- GWHGASIY003366
- GWHGASIY042660
- GWHGASIY031079

Nutrient uptake > metal homeostasis > copper > uptake transport (9):
- GWHGASIY016116
- GWHGASIY042928
- GWHGASIY039847
- GWHGASIY040967
- GWHGASIY007733
- GWHGASIY026183
- GWHGASIY040966
- GWHGASIY008712
- GWHGASIY008717
